MapMan bin: Phytohormone action > signalling peptides > NCRP (non-cysteine-rich-peptide) category > IDL-peptide activity
Species: Brassica oleracea
Database: MapMan bin assignment (PLAZA 5.0)
Identifier: 11.10.1.5
Parent bin: Phytohormone action > signalling peptides > NCRP (non-cysteine-rich-peptide) category
Child terms with annotated genes: Phytohormone action > signalling peptides > NCRP (non-cysteine-rich-peptide) category > IDL-peptide activity > IDA/IDL-precursor polypeptide (19); Phytohormone action > signalling peptides > NCRP (non-cysteine-rich-peptide) category > IDL-peptide activity > IDA/IDL-peptide receptor (HAESA) (5)

Phytohormone action > signalling peptides > NCRP (non-cysteine-rich-peptide) category > IDL-peptide activity > IDA/IDL-precursor polypeptide (19):
BolC6t38294H, BolC1t03465H, BolC2t06055H, BolC2t11312H, BolC5t33413H, BolC7t43981H, BolC2t06369H, BolC4t25334H, BolC9t53903H, BolC9t59533H, BolC2t08597H, BolC6t38297H, BolC6t39313H, BolC7t43983H, BolC3t18411H, BolC3t13005H, BolC3t17265H, BolC1t04514H, BolC6t40135H

Phytohormone action > signalling peptides > NCRP (non-cysteine-rich-peptide) category > IDL-peptide activity > IDA/IDL-peptide receptor (HAESA) (5):
- BolC7t42193H
- BolC3t19790H
- BolC9t53962H
- BolC5t31461H
- BolC1t01062H
